GDP-L-fucose biosynthesis via de novo pathway in Zobellia galactanivorans

Class: Nucleotide-sugar biosynthesis. Proteins placed by automatic annotation (unreviewed entries).

Sub-pathway: GDP-L-fucose from GDP-alpha-D-mannose
Step 2 of 2: GDP-L-fucose synthase (EC 1.1.1.271). Genes: fclA (zobellia_3172, G0L016)
  GDP-beta-L-fucose + NADP(+) = GDP-4-dehydro-alpha-D-rhamnose + NADPH + H(+) [RHEA:18885]
